XMP biosynthesis via salvage pathway in Xylanibacter ruminicola 23

Class: Purine metabolism. Proteins placed by automatic annotation (unreviewed entries).

Sub-pathway: XMP from xanthine
Step 1 of 1: xanthine phosphoribosyltransferase (EC 2.4.2.22). Genes: xpt (PRU_0581, D5EXW7)
  XMP + diphosphate = xanthine + 5-phospho-alpha-D-ribose 1-diphosphate [RHEA:10800]
